# Phenylalanine, tyrosine and tryptophan biosynthesis - Bubalus bubalis (water buffalo)
KEGG pathway bbub00400
Organism: Bubalus bubalis (water buffalo) (Eukaryotes > Animals > Mammals > Artiodactyla)
The steps and any description are KEGG's general ones. This genome's genes are matched to them by orthology.
Class: Metabolism > Amino acid metabolism

Reactions
* Phenylpyruvate <=> L-Phenylalanine. L-Phenylalanine + 2-Oxoglutarate <=> Phenylpyruvate + L-Glutamate (R00694, EC 2.6.1.1, 2.6.1.5). Catalysed by tyrosine aminotransferase: TAT (102410958); aspartate aminotransferase, cytoplasmic: GOT1 (102403169), GOT1L1 (102410683); aspartate aminotransferase, mitochondrial: GOT2 (102398657).
* 3-(4-Hydroxyphenyl)pyruvate <=> L-Tyrosine. L-Tyrosine + 2-Oxoglutarate <=> 3-(4-Hydroxyphenyl)pyruvate + L-Glutamate (R00734, EC 2.6.1.1, 2.6.1.5). Catalysed by tyrosine aminotransferase: TAT; aspartate aminotransferase, cytoplasmic: GOT1, GOT1L1; aspartate aminotransferase, mitochondrial: GOT2.
* L-Phenylalanine => Phenylpyruvate. L-Phenylalanine + H2O + Oxygen <=> Phenylpyruvate + Ammonia + Hydrogen peroxide (R00689, EC 1.4.3.2). Catalysed by L-amino-acid oxidase: 102390358, IL4I1 (102390534).
* L-Phenylalanine => L-Tyrosine. Tetrahydrobiopterin + L-Phenylalanine + Oxygen <=> Dihydrobiopterin + L-Tyrosine + H2O (R01795, EC 1.14.16.1). Catalysed by phenylalanine-4-hydroxylase: PAH (102394675).
* L-Tyrosine => 3-(4-Hydroxyphenyl)pyruvate. L-Tyrosine + H2O + Oxygen <=> 3-(4-Hydroxyphenyl)pyruvate + Ammonia + Hydrogen peroxide (R00729, EC 1.4.3.2). Catalysed by L-amino-acid oxidase: 102390358, IL4I1.

Compounds on the reference map, across all species
Phosphoenolpyruvate; L-Tryptophan; L-Phenylalanine; L-Tyrosine; Anthranilate; 5-Phospho-alpha-D-ribose 1-diphosphate; Phenylpyruvate; 3,4-Dihydroxybenzoate; Chorismate; Prephenate; D-Erythrose 4-phosphate; Quinate; D-Fructose 1,6-bisphosphate; L-Aspartate 4-semialdehyde; Indole; Shikimate; 3-Hydroxybenzoate; L-Arogenate; 3-Dehydroquinate; D-Fructose 1-phosphate; 3-(4-Hydroxyphenyl)pyruvate; 5-O-(1-Carboxyvinyl)-3-phosphoshikimate; 1-(2-Carboxyphenylamino)-1-deoxy-D-ribulose 5-phosphate; 3-Dehydroshikimate; Shikimate 3-phosphate; Indoleglycerol phosphate; N-(5-Phospho-D-ribosyl)anthranilate; 2-Dehydro-3-deoxy-D-arabino-heptonate 7-phosphate; 6-Deoxy-5-ketofructose 1-phosphate; 2-Amino-3,7-dideoxy-D-threo-hept-6-ulosonic acid; L-Homophenylalanine; 2-Oxo-4-phenylbutyric acid; 2-Benzylmalic acid; 3-Benzylmalic acid; (4R,5R)-4,5-Dihydroxycyclohexa-1(6),2-diene-1-carboxylate

Related pathways
* Glycolysis / Gluconeogenesis; Pentose phosphate pathway; Ubiquinone and other terpenoid-quinone biosynthesis; Tyrosine metabolism; Phenylalanine metabolism; Tryptophan metabolism; Folate biosynthesis
